# 4-hydroxybenzoate polyprenyltransferase, mitochondrial (coq-2, UniProt Q5DX46)

Organism: Caenorhabditis elegans
EC: 2.5.1.39

## Function
Catalyzes the prenylation of para-hydroxybenzoate (PHB) with an all-trans polyprenyl group. Mediates the second step in the final reaction sequence of coenzyme Q (CoQ) biosynthesis, which is the condensation of the polyisoprenoid side chain with PHB, generating the first membrane-bound Q intermediate.

## Reactions catalysed
4-Hydroxybenzoic acid + All-trans-hexaprenyl diphosphate => 3-Hexaprenyl-4-hydroxybenzoic acid + Pyrophosphate